Iron-sulfur cluster biosynthesis in Klebsiella terrigena

Class: Cofactor biosynthesis. Proteins placed by automatic annotation (unreviewed entries).

Member: cysteine desulfurase (EC 2.8.1.7). Genes: iscS (NCTC9997_01736, A0A1V2BG05)
  (sulfur carrier)-H + L-cysteine = (sulfur carrier)-SH + L-alanine [RHEA:43892]
Member: cysteine desulfurase (EC 2.8.1.7); selenocysteine lyase (EC 4.4.1.16). Genes: sufS (NCTC9997_02630, A0A7Z8Z922)
  (sulfur carrier)-H + L-cysteine = (sulfur carrier)-SH + L-alanine [RHEA:43892]
  L-selenocysteine + AH2 = hydrogenselenide + L-alanine + A + H(+) [RHEA:11632]
Other members. Genes: sufE (NCTC9997_02631, A0A1V2BHG9)
